Multi-process regulation > SnRK1-kinase regulatory system > SnRK1-activating protein kinase (GRIK)
Petunia axillaris, MapMan bin assignment (PLAZA 5.0)

Identifier: 27.3.2
Parent bin: Multi-process regulation > SnRK1-kinase regulatory system

Genes assigned to this bin (1):
- Peaxi162Scf00270g00098
